EMBL GEMs Cellulophaga lytica DSM 7489: Pentose phosphate pathway
Organism: Cellulophaga lytica DSM 7489
12 reactions and 9 genes.
The model file names no subsystems; reactions are grouped by the subsystem or pathway that their identifiers have in BiGG, VMH, KEGG or MetaCyc, so a group may be only a fragment of its pathway.

1. 2-dehydro-3-deoxy-phosphogluconate aldolase (EDA), EC 4.1.2.55
   2-Dehydro-3-deoxy-D-gluconate 6-phosphate => Glyceraldehyde 3-phosphate + Pyruvate  (cytosol)
   Genes: CELLY_RS11880 [WP_013621925_1]

2. Transaldolase (TALA), EC 2.2.1.2
   Glyceraldehyde 3-phosphate + Sedoheptulose 7-phosphate <=> D-Erythrose 4-phosphate + D-Fructose 6-phosphate  (cytosol)
   Genes: fsa [WP_013622225_1]

3. Sedoheptulose 1,7-bisphosphate D-glyceraldehyde-3-phosphate-lyase (FBA3), EC 4.1.2.13
   Sedoheptulose 1,7-bisphosphate <=> Dihydroxyacetone phosphate + D-Erythrose 4-phosphate  (cytosol)
   Genes: fbaA [WP_013620233_1]

4. Transketolase (TKT2), EC 2.2.1.1
   D-Erythrose 4-phosphate + D-Xylulose 5-phosphate <=> D-Fructose 6-phosphate + Glyceraldehyde 3-phosphate  (cytosol)
   Genes: CELLY_RS01995 [WP_013619981_1] and CELLY_RS02000 [WP_013619982_1]

5. Transketolase (TKT1), EC 2.2.1.1
   Alpha-D-Ribose 5-phosphate + D-Xylulose 5-phosphate <=> Glyceraldehyde 3-phosphate + Sedoheptulose 7-phosphate  (cytosol)
   Genes: CELLY_RS01995 [WP_013619981_1] and CELLY_RS02000 [WP_013619982_1]

6. Phosphofructokinase (s7p) (PFK_3), EC 2.7.1.11
   ATP + Sedoheptulose 7-phosphate => ADP + H+ + Sedoheptulose 1,7-bisphosphate  (cytosol)
   Genes: pfkA [WP_013622157_1]

7. Glucose 6 phosphate isomerase (G6PI), EC 5.3.1.9
   D-Glucose 6-phosphate <=> Beta D glucose 6 phosphate  (cytosol)

8. Beta-D-Glucose-6-phosphate NADP+ 1-oxoreductase (G6PBDH), EC 1.1.1.49
   Nicotinamide adenine dinucleotide phosphate + Beta D glucose 6 phosphate => 6-phospho-D-glucono-1,5-lactone + H+ + Nicotinamide adenine dinucleotide phosphate - reduced  (cytosol)

9. 6-phosphogluconolactonase (PGL), EC 3.1.1.31
   6-phospho-D-glucono-1,5-lactone + H2O => 6-Phospho-D-gluconate + H+  (cytosol)
   Genes: CELLY_RS11095 [WP_013621775_1]

10. Phosphogluconate dehydrogenase (GND), EC 1.1.1.44
   6-Phospho-D-gluconate + Nicotinamide adenine dinucleotide phosphate => CO2 + Nicotinamide adenine dinucleotide phosphate - reduced + D-Ribulose 5-phosphate  (cytosol)

11. Ribulose 5-phosphate 3-epimerase (RPE), EC 5.1.3.1
   D-Ribulose 5-phosphate <=> D-Xylulose 5-phosphate  (cytosol)
   Genes: rpe [WP_013621599_1]

12. Ribose-5-phosphate isomerase (RPI), EC 5.3.1.6
   Alpha-D-Ribose 5-phosphate <=> D-Ribulose 5-phosphate  (cytosol)
   Genes: rpiB [WP_013620886_1]

Genes: CELLY_RS11880, fbaA, pfkA, CELLY_RS11095, rpe, rpiB, fsa, CELLY_RS01995, CELLY_RS02000